Proteasome - Thermococcus barophilus
KEGG pathway tba03050
Organism: Thermococcus barophilus (Prokaryotes > Archaea > Methanobacteriota > Thermococcus)
Projected from a reference pathway through KEGG orthologs, so not all of it need apply to this organism.
Only part of this genome's gene assignments is listed here.
Class: Genetic Information Processing > Folding, sorting and degradation

The proteasome is a protein-destroying apparatus involved in many essential cellular functions, such as regulation of cell cycle, cell differentiation, signal transduction pathways, antigen processing for appropriate immune responses, stress signaling, inflammatory responses, and apoptosis. It is capable of degrading a variety of cellular proteins in a rapid and timely fashion and most substrate proteins are modified by ubiquitin before their degradation by the proteasome. The proteasome is a large protein complex consisting of a proteolytic core called the 20S particle and ancillary factors that regulate its activity in various ways. The most common form is the 26S proteasome containing one 20S core particle and two 19S regulatory particles that enable the proteasome to degrade ubiquitinated proteins by an ATP-dependent mechanism. Another form is the immunoproteasome containing two 11S regulatory particles, PA28 alpha and PA28 beta, which are induced by interferon gamma under the conditions of intensified immune response. Other regulatory particles include PA28 gamma and PA200. Although PA28 gamma also belongs to a family of activators of the 20S proteasome, it is localized within the nucleus and forms a homoheptamer. PA28 gamma has been implicated in the regulation of cell cycle progression and apoptosis. PA200 has been identified as a large nuclear protein that stimulates proteasomal hydrolysis of peptides.

Genes:
TERMP_00160: proteasome subunit alpha [K03432; EC 3.4.25.1]
TERMP_00998: proteasome subunit beta [K03433; EC 3.4.25.1]
TERMP_02168: proteasome subunit beta [K03433; EC 3.4.25.1]
